Photosynthesis > photophosphorylation > photosystem II > photosynthetic acclimation > non-photochemical quenching (NPQ) > qH-type antenna quenching > NPQ-regulatory protein (SOQ1)
Davidia involucrata, MapMan bin assignment (PLAZA 5.0)

Identifier: 1.1.1.5.3.2.2
Parent bin: Photosynthesis > photophosphorylation > photosystem II > photosynthetic acclimation > non-photochemical quenching (NPQ) > qH-type antenna quenching

Genes assigned to this bin (1):
- Dinv30900
